Sulfur metabolism in Modestobacter marinus BC501
Subsystem of EMBL GEMs Modestobacter marinus BC501, a genome-scale metabolic model of Modestobacter marinus BC501. It holds 3 reactions and 3 genes.
The model file names no subsystems; reactions are grouped by the subsystem or pathway that their identifiers have in BiGG, VMH, KEGG or MetaCyc, so a group may be only a fragment of its pathway.

- Reduced FMN + O2 + Taurine -> Aminoacetaldehyde + FMN + H+ + H2O + Sulfite in the cytosol. FMNH2 dependent monooxygenase, encoded by WP_051143941.1.
- H2O + Bimane conjugated mycothiol (mtb) -> 1D-myo-inositol 2-deoxy-D-glucopyranoside + Acetyl-cystine-bimane in the cytosol. MSHAMID, encoded by WP_014739050.1.
- Acetyl-CoA + Cys-1D-myo-inositol 2-deoxy-D-glucopyranoside -> CoA + Mycothiol (reduced) in the cytosol. Mycothiol synthase, encoded by WP_014742985.1.